Methylglyoxal Metabolism in Colwellia aestuarii KCTC 12480
Subsystem of EMBL GEMs Colwellia aestuarii KCTC 12480, a genome-scale metabolic model of Colwellia aestuarii KCTC 12480. It holds 4 reactions and 4 genes.
The model file names no subsystems; reactions are grouped by the subsystem or pathway that their identifiers have in BiGG, VMH, KEGG or MetaCyc, so a group may be only a fragment of its pathway.

reaction | equation | compartment | EC | gene rule | PMID
Methylglyoxal synthase | Dihydroxyacetone phosphate -> Methylglyoxal + Phosphate | cytosol | 4.2.3.3 | WP_077284428.1 (can also be spontaneous) | -
Aldose reductase (methylglyoxal) | H+ + Methylglyoxal + NADPH -> Acetol + NADP+ | cytosol | 1.1.1.- | WP_077286103.1 | -
Lactoylglutathione lyase | Reduced glutathione + Methylglyoxal -> (R)-S-Lactoylglutathione | cytosol | 4.4.1.5 | WP_077284951.1 | -
Hydroxyacylglutathione hydrolase | H2O + (R)-S-Lactoylglutathione -> Reduced glutathione + H+ + D-Lactate | cytosol | 3.1.2.6 | WP_077286146.1 | -

Genes: WP_077286103.1, WP_077286146.1, WP_077284951.1, WP_077284428.1